7,8-dihydroneopterin triphosphate biosynthesis in Rheinheimera pacifica

Class: Cofactor biosynthesis. Proteins placed by automatic annotation (unreviewed entries).

Sub-pathway: 7,8-dihydroneopterin triphosphate from GTP
Step 1 of 1: GTP cyclohydrolase I (EC 3.5.4.16). Genes: folE (SAMN05660691_02907, A0A1H6MTI2), folE2 (SAMN05660691_03648, A0A1H6NB34)
  GTP + H2O = 7,8-dihydroneopterin 3'-triphosphate + formate + H(+) [RHEA:17473]
